One subsystem of EMBL GEMs Psychroflexus halocasei DSM 23581, a genome-scale metabolic model of Psychroflexus halocasei DSM 23581: 12 reactions and 19 genes.
The model file names no subsystems; reactions are grouped by the subsystem or pathway that their identifiers have in BiGG, VMH, KEGG or MetaCyc, so a group may be only a fragment of its pathway.

reaction | equation | compartment | EC | gene rule | PMID
Alanyl aminopeptidase (cys-gly) | Cys-Gly + H2O => L-Cysteine + Glycine | cytosol | 3.4.13.18 | WP_093238944.1 or WP_093240780.1 or WP_093240800.1 or WP_093240912.1 | -
Cysteine synthase  Thiosulfate | O-Acetyl-L-serine + Reduced thioredoxin + Thiosulfate <=> Acetate + L-Cysteine + H+ + Sulfite + Oxidized thioredoxin | cytosol | 2.5.1.47, 2.5.1.49, 4.2.99.8 | WP_093244503.1 | -
Cysteine Desulfhydrase | L-Cysteine + H2O => Hydrogen sulfide + Ammonium + Pyruvate | cytosol | 4.4.1.8 | WP_093240407.1 or WP_093240808.1 or WP_093244365.1 | -
Cysteine synthase | O-Acetyl-L-serine + Hydrogen sulfide => Acetate + L-Cysteine + H+ | cytosol | 2.5.1.65 | WP_093244503.1 | -
Cysteine synthase | O-Acetyl-L-serine + Hydrogen sulfide => Acetate + L-Cysteine | cytosol | 2.5.1.47, 2.5.1.65 | WP_093244503.1 | -
Sulfite reductase  NADPH2 | 5 H+ + 3 NADPH + Sulfite => 3 H2O + Hydrogen sulfide + 3 NADP+ | cytosol | 1.8.1.2 | WP_093244335.1 | -
Sulfate adenyltransferase | ATP + GTP + H2O + Sulfate => Adenosine 5'-phosphosulfate + GDP + Phosphate + Diphosphate | cytosol | 2.7.7.4 | WP_093244413.1 or (WP_093238027.1 and WP_093238030.1) | -
Adenylyl-sulfate kinase | Adenosine 5'-phosphosulfate + ATP => ADP + H+ + 3'-Phosphoadenylyl sulfate | cytosol | 2.7.1.25 | WP_093238033.1 or WP_093245206.1 or (WP_093238027.1 and WP_093238030.1) | -
Phosphoadenylyl-sulfate reductase (thioredoxin) | 3'-Phosphoadenylyl sulfate + Reduced thioredoxin => 2 H+ + Adenosine 3',5'-bisphosphate + Sulfite + Oxidized thioredoxin | cytosol | 1.8.4.8 | WP_093241295.1 or WP_093245197.1 | -
3',5'-bisphosphate nucleotidase | H2O + Adenosine 3',5'-bisphosphate => AMP + Phosphate | cytosol | 3.1.3.7 | WP_093238036.1 or WP_093244496.1 | -
Serine O-acetyltransferase | Acetyl-CoA + L-Serine <=> O-Acetyl-L-serine + CoA | cytosol | 2.3.1.30 | WP_093244502.1 | -
O-acetyl-L-serine sulfhydrylase | O-Acetyl-L-serine + Thiosulfate => Acetate + S-Sulfo-L-cysteine | cytosol | 2.5.1.47 | WP_093244503.1 | -

Genes: WP_093238033.1, WP_093245206.1, WP_093238027.1, WP_093238030.1, WP_093244503.1, WP_093238944.1, WP_093240780.1, WP_093240800.1, WP_093240912.1, WP_093238036.1, WP_093244496.1, WP_093240407.1, WP_093240808.1, WP_093244365.1, WP_093241295.1, WP_093245197.1, WP_093244413.1, WP_093244502.1, WP_093244335.1

Subsystem: Cysteine Metabolism